Pathway: C5-Branched dibasic acid metabolism - Providencia lanzhouensis
KEGG pathway plaz00660
Organism: Providencia lanzhouensis (Prokaryotes > Bacteria > Enterobacteria > Providencia)
Genes are placed on KEGG's reference pathway by orthology. The organism may not use every step.
Class: Metabolism > Carbohydrate metabolism

## Isoleucine biosynthesis, pyruvate => 2-oxobutanoate (module M00535, partly present)
1. Pyruvate => (R)-2-Methylmalate. Reaction R07399. No gene is listed for this step.
2. (R)-2-Methylmalate <=> 2-Methylmaleate. (R)-2-Methylmalate <=> 2-Methylmaleate + H2O (R03896, EC 4.2.1.35). Catalysed by 3-isopropylmalate/(R)-2-methylmalate dehydratase large subunit: leuC (ACIH2S_14160); 3-isopropylmalate/(R)-2-methylmalate dehydratase small subunit: leuD (ACIH2S_14165).
3. 2-Methylmaleate <=> D-erythro-3-Methylmalate. 2-Methylmaleate + H2O <=> D-erythro-3-Methylmalate (R03898, EC 4.2.1.35). Catalysed by 3-isopropylmalate/(R)-2-methylmalate dehydratase large subunit: leuC; 3-isopropylmalate/(R)-2-methylmalate dehydratase small subunit: leuD.
4. D-erythro-3-Methylmalate <=> 2-Oxobutanoate. 2-Oxobutanoate + CO2 + NADH + H+ <=> D-erythro-3-Methylmalate + NAD+ (R00994, EC 1.1.1.85). Catalysed by 3-isopropylmalate dehydrogenase: leuB (ACIH2S_14155).

## Further reactions
* Pyruvate => (S)-2-Acetolactate. (S)-2-Acetolactate + CO2 <=> 2 Pyruvate (R00226, EC 2.2.1.6). Catalysed by acetolactate synthase I/II/III large subunit: ilvB (ACIH2S_02585), ilvI (ACIH2S_14135), ilvG (ACIH2S_18430); acetolactate synthase I/III small subunit: ilvN (ACIH2S_02590), ilvN (ACIH2S_14130); acetolactate synthase II small subunit: ilvM (ACIH2S_18425).
* Itaconate <=> Itaconyl-CoA. ATP + Itaconate + CoA <=> ADP + Orthophosphate + Itaconyl-CoA (R02404, EC 6.2.1.5). Catalysed by succinyl-CoA synthetase alpha subunit: sucD (ACIH2S_05345); succinyl-CoA synthetase beta subunit: sucC (ACIH2S_05340).
